Glycosphingolipid biosynthesis - ganglio series - Lichenostomus cassidix (helmeted honeyeater)
KEGG pathway lcai00604
Organism: Lichenostomus cassidix (helmeted honeyeater)
Derived from the reference map by orthology, which does not show that the pathway is active here.
Only part of this genome's gene assignments is listed here.
Class: Metabolism > Glycan biosynthesis and metabolism

Reactions
  GM1b => GD1a. CMP-N-acetylneuraminate + GM1b <=> CMP + GD1a (R05959, EC 2.4.3.7). Catalysed by N-acetylgalactosaminide alpha-2,6-sialyltransferase (sialyltransferase 7D): ST6GALNAC4 (146429953).
